MAP3K1 role in promoting and blocking gonadal determination
Organism: Mus musculus. WikiPathways WP4872.
This pathway was inferred from Homo sapiens pathway WP4872.gpml (WP4872_r135856) with a 100.0% conversion rate.
Classified as: 46 XX gonadal dysgenesis; signaling pathway pertinent to development; 46,XY sex reversal; gonadal dysgenesis; signaling pathway

This pathway summarizes the differential signaling in sex development in the human fetus. Disorders of sex development can derive from dysfunction of one or more genes in this pathway.

Steps of the pathway (the order is not curated; it follows the arrows of the diagram):
1. (Axin1, Gsk3b) -| Ctnnb1
2. Map3k1:Map3k4:Axin1:Rhoa:Gadd45g:Rock1 complex stimulates Sry
3. Map3k1:Map3k4:Axin1:Rhoa:Gadd45g:Rock1 complex stimulates Mapk1
4. Sry stimulates Sox9
5. Sox9 stimulates (Fgfr2, Fgf9)
6. Sox9 -> Male development
7. Sox9 -| Ctnnb1
8. (Fgfr2, Fgf9) stimulates Sox9
9. (Mapk1, Mapk11) -| Ctnnb1
10. Peg12 -| Gsk3b
11. Rock1 -| Sox9
12. Map3k1 stimulates (Mapk11, Mapk1)
13. Mapk1 -| Sox9
14. Mapk11 stimulates Ctnnb1
15. Ctnnb1 stimulates Foxl2
16. Ctnnb1 -> Female development
17. Foxl2 -| Sox9
18. Foxl2 -> Female development
19. Wnt4 stimulates Ctnnb1

Gene products (17): Mapk1, Wnt4, Map3k4, Rock1, Map3k1, Fgfr2, Axin1, Peg12, Rhoa, Sox9, Foxl2, Mapk11, Gsk3b, Gadd45g, Sry, Ctnnb1, Fgf9

Diagram labels: Male development; Normal phosphorylation; Female development; Hyper phosphorylation
References:
- Ostrer H (2014) Disorders of sex development (DSDs): an update. J Clin Endocrinol Metab. PMID 24758178